Histidine metabolism in Lactobacillus sp.
Subsystem of Lactobacillus sp. N54.MGS-719 (Tjmoutinho/Lactobacillus), a genome-scale metabolic model of Lactobacillus sp.. It holds 5 reactions and 7 genes.
The model file names no subsystems; reactions are grouped by the subsystem or pathway that their identifiers have in BiGG, VMH, KEGG or MetaCyc, so a group may be only a fragment of its pathway.

1. beta-Alanyl-N(pai)-methyl-L-histidine hydrolase, EC 3.4.13.20, 3.4.13.5
   H2O + Anserine <=> beta-Alanine + 1-Methylhistidine  (cytosol)
   Genes: 1637512_._3_._peg_._1304

2. N-Formyl-L-aspartate amidohydrolase, EC 3.5.1.15, 3.5.1.8
   H2O + N-Formyl-L-aspartate <=> L-Aspartate + Formate  (cytosol)
   Genes: 1637512_._3_._peg_._1340 or 1637512_._3_._peg_._1341 or 1637512_._3_._peg_._159

3. N-Formimino-L-glutamate formiminohydrolase, EC 3.5.3.8
   L-Glutamate + Formamide => H2O + N-Formimino-L-glutamate  (cytosol)
   Genes: 1637512_._3_._peg_._1280

4. 5-Formiminotetrahydrofolate:L-glutamate N-formiminotransferase, EC 2.1.2.5
   L-Glutamate + 5-Formiminotetrahydrofolate <=> Tetrahydrofolate + N-Formimino-L-glutamate  (cytosol)
   Genes: 1637512_._3_._peg_._975

5. L-histidine carboxy-lyase (histamine-forming), EC 4.1.1.22, 4.1.1.28
   H+ + L-Histidine <=> CO2 + Histamine  (cytosol)
   Genes: 1637512_._3_._peg_._920

Genes: 1637512_._3_._peg_._1304, 1637512_._3_._peg_._1340, 1637512_._3_._peg_._1341, 1637512_._3_._peg_._159, 1637512_._3_._peg_._1280, 1637512_._3_._peg_._920, 1637512_._3_._peg_._975